Organism: Sphingobium boeckii. Proteins placed by automatic annotation (unreviewed entries).

Member: glucuronate isomerase (EC 5.3.1.12). Genes: uxaC (FHS49_001310, A0A7W9AGW9)
  D-glucuronate = D-fructuronate [RHEA:13049]
  aldehydo-D-galacturonate = keto-D-tagaturonate [RHEA:27702]
Member: mannonate dehydratase (EC 4.2.1.8). Genes: FHS49_001957 (A0A7W9EFQ4)
  D-mannonate = 2-dehydro-3-deoxy-D-gluconate + H2O [RHEA:20097]

Pathway: pentose and glucuronate interconversion (carbohydrate metabolism) in Sphingobium boeckii.
